NMUR1
Organism: Callithrix jacchus

Ligands in cell-cell communication lists:
NMS: listed by ConnectomeDB2025; inferred from the human pair; PMID 15635449
NMU: listed by ConnectomeDB2025; inferred from the human pair; PMID 10811630, 10894543, 10899166, 15292653, 15331768